Nitrogen metabolism in Fabibacter misakiensis SK 8
Subsystem of EMBL GEMs Fabibacter misakiensis SK 8, a genome-scale metabolic model of Fabibacter misakiensis SK 8. It holds 6 reactions and 3 genes.
The model file names no subsystems; reactions are grouped by the subsystem or pathway that their identifiers have in BiGG, VMH, KEGG or MetaCyc, so a group may be only a fragment of its pathway.

reaction | equation | compartment | EC | gene rule | PMID
ALLTN: Allantoinase | Allantoin + H2O → Allantoate + H+ | cytosol | 3.5.2.5 | WP_069833625.1 | -
GLYCL_2: GLYCL 2 | CO2 + 5,10-Methylenetetrahydrofolate + Nicotinamide adenine dinucleotide - reduced + Ammonium → Glycine + Nicotinamide adenine dinucleotide + 5,6,7,8-Tetrahydrofolate | cytosol | 2.1.2.10 | WP_069837009.1 | -
H2CO3D: Carboxylic acid dissociation | CO2 + H2O ⇌ Carbonic acid | cytosol | - | WP_088125113.1 | -
NTRIR3pp: Nitrite Reductase (Ubiquinole-8, periplasm) | 3 Ubiquinol-8 [cytosol] + 2 H+ [periplasm] + Nitrite [periplasm] → 3 Ubiquinone-8 [cytosol] + 2 H2O [periplasm] + Ammonium [periplasm] | several | - | - | -
NTRIR4pp: Nitrite Reductase (Menaquinole-8, periplasm) | 3 Menaquinol 8 [cytosol] + 2 H+ [periplasm] + Nitrite [periplasm] → 3 Menaquinone 8 [cytosol] + 2 H2O [periplasm] + Ammonium [periplasm] | several | - | - | -
UGLYCH: Ureidoglycolate hydrolase | 2 H+ + H2O + (-)-Ureidoglycolate → CO2 + Glyoxylate + 2 Ammonium | cytosol | 3.5.3.19 | - | -